5-phospho-alpha-D-ribose 1-diphosphate biosynthesis in Phocaeicola plebeius

Class: Metabolic intermediate biosynthesis. Proteins placed by automatic annotation (unreviewed entries).

Sub-pathway: 5-phospho-alpha-D-ribose 1-diphosphate from D-ribose 5-phosphate (route I)
Step 1 of 1: ribose-phosphate diphosphokinase (EC 2.7.6.1). Genes: prs (DXD04_06725, A0A3E4N492)
  D-ribose 5-phosphate + ATP = 5-phospho-alpha-D-ribose 1-diphosphate + AMP + H(+) [RHEA:15609]
